Organism: Rhizophagus irregularis DAOM 181602=DAOM 197198. Proteins placed by automatic annotation (unreviewed entries).

Sub-pathway: L-leucine from 3-methyl-2-oxobutanoate
Step 3 of 4: 3-isopropylmalate dehydrogenase (EC 1.1.1.85). Genes: GLOIN_2v1790058 (A0A2P4NZV1)
  (2R,3S)-3-isopropylmalate + NAD(+) = 4-methyl-2-oxopentanoate + CO2 + NADH [RHEA:32271]

Not placed at a step:
Other members. Genes: GLOIN_2v1446507 (U9SUR0)

Pathway: L-leucine biosynthesis (amino-acid biosynthesis) in Rhizophagus irregularis DAOM 181602=DAOM 197198.
